Organism: Physcomitrium patens
Source: MapMan bin assignment (MapMan 3, cosmoss V1.6)

Genes assigned to this bin (8):
Pp1s200_25V6.1, Pp1s2_242V6.1, Pp1s2_268V6.1, Pp1s39_344V6.1, Pp1s39_364V6.1, Pp1s44_229V6.1, Pp1s57_72V6.1, Pp1s76_47V6.1

MapMan bin: protein > synthesis > ribosomal protein > eukaryotic > 60S subunit > L34
Identifier: 29.2.1.2.2.34
Parent bin: protein > synthesis > ribosomal protein > eukaryotic > 60S subunit
